TRIM49
Organism: Homo sapiens

Predicted complexes listed under this subunit:
1. TRIM49, MYLK2 [hu.MAP3]
2. TRIM49, CD19, MINDY3 [hu.MAP3]
3. TRIM49, MBL2, FBXO11, SCML4, MYLK2 [hu.MAP3]
4. TRIM49, GSTT1, CIDEC, MYLK2, LRP2BP [hu.MAP3]
5. TRIM49, FBXO11, SCML4, LBHD1, MYLK2 [hu.MAP3]
6. ENSA, TRIM49, GSTT1, CIDEC, MYLK2, LRP2BP [hu.MAP3]